# Streptomyces cathayae HUAS 5

Carbohydrate-active enzymes of this genome, by CAZy family (locus or protein name [GenBank protein]).
Taxonomy ID: 3031124
Lineage: cellular organisms; Bacteria; Bacillati; Actinomycetota; Actinomycetes; Kitasatosporales; Streptomycetaceae; Streptomyces
Glycoside Hydrolases (GH) in 101 proteins; GlycosylTransferases (GT) in 54 proteins; Polysaccharide Lyases (PL) in 5 proteins; Carbohydrate Esterases (CE) in 12 proteins; Auxiliary Activitys (AA) in 5 proteins; Carbohydrate-Binding Modules (CBM) in 51 proteins

GH1 (4): PYS65_23145 [WGD42798.1]; PYS65_24700 [WGD43079.1]; PYS65_00760 [WGD38815.1]; PYS65_04820 [WGD39514.1]
GH2 (2): PYS65_33525 [WGD44660.1]; PYS65_02790 [WGD39172.1]
GH2+CBM42 (1): PYS65_33530 [WGD44661.1]
GH3 (4): PYS65_23380 [WGD42840.1]; PYS65_03245 [WGD39245.1]; PYS65_09015 [WGD40259.1]; PYS65_00735 [WGD38810.1]
GH3+CBM6 (1): PYS65_10190 [WGD40479.1]
GH4 (2): PYS65_23920 [WGD42942.1]; PYS65_04155 [WGD39401.1]
GH5 (1): PYS65_17510 [WGD41809.1]
GH5+CBM2 (1): PYS65_31605 [WGD44318.1]
GH6 (2): PYS65_30110 [WGD45074.1]; PYS65_22925 [WGD42764.1]
GH9+CBM2 (1): PYS65_22780 [WGD42741.1]
GH10+CBM13 (1): PYS65_03145 [WGD39231.1]
GH11 (1): PYS65_09180 [WGD40291.1]
GH12 (1): PYS65_10160 [WGD40474.1]
GH12+CBM2 (1): PYS65_02100 [WGD39055.1]
GH13 (9): PYS65_26345 [WGD43364.1]; PYS65_27755 [WGD45048.1]; PYS65_33020 (TreS) [WGD44571.1]; PYS65_26300 [WGD43355.1]; PYS65_11130 [WGD40654.1]; PYS65_07595 (TreY) [WGD40010.1]; PYS65_04100 [WGD39390.1]; PYS65_17585 [WGD41824.1]; PYS65_11135 (TreS) [WGD40655.1]
GH13+CBM41+CBM41+CBM48+GH13 (1): PYS65_26350 (PulA) [WGD43365.1]
GH15 (4): PYS65_31655 [WGD44326.1]; PYS65_28595 (fragment) [WGD43779.1]; PYS65_28305 [WGD43730.1]; PYS65_17475 [WGD41804.1]
GH16+CBM13 (1): PYS65_33380 [WGD44631.1]
GH16+CBM6 (1): PYS65_04160 [WGD39402.1]
GH20 (2): PYS65_14125 [WGD44896.1]; PYS65_22250 [WGD42643.1]
GH23 (1): PYS65_19300 [WGD44952.1]
GH25 (2): PYS65_11750 [WGD40767.1]; PYS65_06965 [WGD39894.1]
GH26 (1): PYS65_15255 [WGD41412.1]
GH31 (2): PYS65_30350 [WGD44094.1]; PYS65_00915 (YicI) [WGD38840.1]
GH35 (1): PYS65_25145 [WGD43151.1]
GH38 (1): PYS65_04150 [WGD39400.1]
GH42 (2): PYS65_31880 [WGD44369.1]; PYS65_10170 [WGD40476.1]
GH43 (1): PYS65_07380 [WGD39972.1]
GH43+CBM91 (1): PYS65_28055 [WGD43681.1]
GH46 (1): PYS65_27325 [WGD45045.1]
GH51 (1): PYS65_25140 [WGD45017.1]
GH55 (1): PYS65_04840 [WGD39518.1]
GH64 (1): PYS65_01220 [WGD38900.1]
GH65 (2): PYS65_32515 [WGD44479.1]; PYS65_01125 [WGD38881.1]
GH74+CBM2 (1): PYS65_05125 [WGD39570.1]
GH77 (1): PYS65_24040 (MalQ) [WGD45003.1]
GH81 (1): PYS65_04510 [WGD39458.1]
GH84+CBM32 (1): PYS65_24030 [WGD42960.1]
GH87+CBM32 (1): PYS65_04095 [WGD39389.1]
GH88 (1): PYS65_15580 (fragment) [WGD41467.1]
GH92 (2): PYS65_33780 [WGD44701.1]; PYS65_08195 [WGD40112.1]
GH95 (1): PYS65_10165 [WGD40475.1]
GH114 (1): PYS65_06640 [WGD39833.1]
GH135 (1): PYS65_06645 [WGD39834.1]
GH142 (1): PYS65_04295 [WGD39422.1]
GH154 (1): PYS65_33290 [WGD44616.1]
GH171 (1): PYS65_28935 [WGD43838.1]
GH178 (1): PYS65_25605 [WGD43231.1]
GH184 (1): PYS65_06385 [WGD39785.1]
GHnc (6): PYS65_28440 [WGD43755.1]; PYS65_15230 [WGD44905.1]; PYS65_27420 [WGD43563.1]; PYS65_25560 [WGD43224.1]; PYS65_23730 [WGD42906.1]; PYS65_12190 [WGD44874.1]
GHnc+CBM50 (4): PYS65_21475 [WGD42499.1]; PYS65_21480 [WGD42500.1]; PYS65_28700 [WGD43798.1]; PYS65_02800 [WGD39174.1]
GT1 (2): PYS65_07570 (MgT) [WGD40006.1]; PYS65_03110 [WGD39225.1]
GT2 (15): PYS65_22935 [WGD42766.1]; PYS65_30230 [WGD44071.1]; PYS65_22000 [WGD42598.1]; PYS65_24360 [WGD43018.1]; PYS65_25025 [WGD43134.1]; PYS65_21970 [WGD42592.1]; PYS65_31755 [WGD44344.1]; PYS65_21720 [WGD42546.1]; PYS65_28825 [WGD43818.1]; PYS65_24295 [WGD43008.1]; PYS65_01340 [WGD38922.1]; PYS65_14040 [WGD41185.1]; PYS65_02025 [WGD39044.1]; PYS65_17345 [WGD41782.1]; PYS65_15245 [WGD41410.1]
GT4 (14): PYS65_26785 [WGD43441.1]; PYS65_04240 [WGD44793.1]; PYS65_25595 [WGD43229.1]; PYS65_29815 [WGD43995.1]; PYS65_19605 (MshA) [WGD44958.1]; PYS65_23765 [WGD42912.1]; PYS65_28585 [WGD43778.1]; PYS65_25085 [WGD43143.1]; PYS65_30285 [WGD44081.1]; PYS65_30290 [WGD44082.1]; PYS65_33275 [WGD44614.1]; PYS65_23740 [WGD42908.1]; PYS65_12205 [WGD40850.1]; PYS65_06670 (PelF) [WGD39839.1]
GT8 (1): PYS65_14050 [WGD41187.1]
GT20 (1): PYS65_19990 [WGD42235.1]
GT28 (2): PYS65_27020 (MurG) [WGD43487.1]; PYS65_03300 [WGD44779.1]
GT35 (1): PYS65_11120 [WGD40652.1]
GT39 (1): PYS65_21230 [WGD42453.1]
GT51 (5): PYS65_22145 [WGD42623.1]; PYS65_22505 [WGD42689.1]; PYS65_16430 [WGD41620.1]; PYS65_18220 [WGD41939.1]; PYS65_13195 [WGD41038.1]
GT81 (1): PYS65_19995 [WGD42236.1]
GT87 (1): PYS65_25555 [WGD43223.1]
GT119 (2): PYS65_27015 (FtsW) [WGD43486.1]; PYS65_17970 [WGD41894.1]
GT121 (1): PYS65_23755 [WGD42910.1]
GTnc (6): PYS65_21785 [WGD42559.1]; PYS65_28720 [WGD43801.1]; PYS65_28820 [WGD43817.1]; PYS65_23070 [WGD44991.1]; PYS65_03875 [WGD44788.1]; PYS65_12880 [WGD40978.1]
PL1 (2): PYS65_28070 [WGD43684.1]; PYS65_09055 [WGD40267.1]
PL3 (2): PYS65_31430 [WGD44288.1]; PYS65_28085 [WGD43687.1]
PL26 (1): PYS65_29765 [WGD43986.1]
CE1 (1): PYS65_06875 [WGD39878.1]
CE3+CBM2 (1): PYS65_31610 [WGD44319.1]
CE4 (1): PYS65_02715 [WGD39160.1]
CE4+GT2 (1): PYS65_22130 [WGD42620.1]
CE7 (1): PYS65_31955 [WGD44384.1]
CE8 (1): PYS65_28075 [WGD43685.1]
CE9 (1): PYS65_19965 (NagA) [WGD42231.1]
CE12 (1): PYS65_28065 (fragment) [WGD43683.1]
CE14 (3): PYS65_12460 (MshB) [WGD40898.1]; PYS65_13640 (McA) [WGD41116.1]; PYS65_17305 [WGD41775.1]
CEnc+GH18+CBM5 (1): PYS65_07805 [WGD40049.1]
AA10 (3): PYS65_22955 [WGD42769.1]; PYS65_28775 [WGD43811.1]; PYS65_02120 [WGD39058.1]
AA10+CBM2 (1): PYS65_02105 [WGD39056.1]
AA10+CBM5 (1): PYS65_25935 [WGD43287.1]
CBM2 (1): PYS65_07345 [WGD39966.1]
CBM2+GH18 (1): PYS65_11405 [WGD40705.1]
CBM2+GH48 (1): PYS65_05120 [WGD39569.1]
CBM2+GH6 (1): PYS65_05115 [WGD39568.1]
CBM6 (1): PYS65_05015 [WGD39550.1]
CBM6+CBM13 (1): PYS65_33770 [WGD44699.1]
CBM12 (1): PYS65_33125 [WGD44590.1]
CBM12+GH19 (1): PYS65_32705 [WGD44516.1]
CBM13 (3): PYS65_33775 [WGD44700.1]; PYS65_22845 [WGD42751.1]; PYS65_09380 [WGD40331.1]
CBM13+CBM13 (1): PYS65_02055 [WGD39048.1]
CBM16+GH18 (1): PYS65_13350 [WGD41066.1]
CBM25+CBM25+GH13 (1): PYS65_00715 [WGD38806.1]
CBM35 (1): PYS65_19955 [WGD42229.1]
CBM48+GH13 (6): PYS65_33040 (GlgX) [WGD44574.1]; PYS65_33010 (GlgB) [WGD44569.1]; PYS65_11080 (GlgX) [WGD40645.1]; PYS65_07615 (TreZ) [WGD40014.1]; PYS65_11145 (GlgB) [WGD40657.1]; PYS65_07590 (GlgX) [WGD40009.1]
CBM50 (1): PYS65_03795 [WGD39333.1]
CBM61+GH53 (1): PYS65_31885 [WGD44370.1]
CBM67+GH78 (1): PYS65_22865 [WGD42754.1]
CBMnc (3): PYS65_21625 [WGD42527.1]; PYS65_01425 [WGD38937.1]; PYS65_01400 [WGD38932.1]
CBMnc+GH62 (1): PYS65_03150 [WGD39232.1]